Notch signaling pathway - Trichogramma pretiosum
KEGG pathway tpre04330
Organism: Trichogramma pretiosum (Eukaryotes > Animals > Insects > Hymenoptera)
Genes are placed on KEGG's reference pathway by orthology. The organism may not use every step.
Class: Environmental Information Processing > Signal transduction

[Interactions and regulation (reference wiring, genes placed by orthology)]
fng/106653420 [FNG] activates and inhibits N.
N activates dx.
N is linked to Su(H)/106649586 [RBPSUH] via Notch intracellular domain.
Su(H)/106649586 [RBPSUH] binds Bx42.
Su(H)/106649586 [RBPSUH] induces expression of Hey.
Delta activates N.
Ser activates and inhibits N.
Tace activates N.
numb inhibits N.
The complex of aph-1 + Psn + pen-2 + Nct activates N.
The complex of KAT2A/106656259 [EP300] + 106652021 [MAML] activates Su(H)/106649586 [RBPSUH].
dsh inhibits N.
106658058 [SPEN] inhibits Su(H)/106649586 [RBPSUH].
The complex of HDAC1 + CtBP inhibits Su(H)/106649586 [RBPSUH].
The complex of HDAC1 + 106649384 [GRO]/106649669 [GRO] inhibits Su(H)/106649586 [RBPSUH].
The complex of HDAC1 + 106651010 [CIR] inhibits Su(H)/106649586 [RBPSUH].

[Genes]
Delta (106658461): neurogenic locus protein delta [K06051]
Ser (106653858): protein jagged-1 [K06052]
fng (111693900): fringe glycosyltransferase-like [K05948; EC 2.4.1.222]
106653420: fringe glycosyltransferase [K05948; EC 2.4.1.222]
N (106649702): neurogenic locus Notch protein isoform X1 [K02599]
106649586: recombining binding protein suppressor of hairless-like [K06053]
Su(H) (106650001): recombining binding protein suppressor of hairless [K06053]
Hey (106657604): hairy/enhancer-of-split related with YRPW motif protein 1-like [K09091]
dsh (106659075): segment polarity protein dishevelled homolog DVL-3 isoform X1 [K02353]
numb (106648631): protein numb isoform X1 [K06057]
dx (106655601): protein deltex-like isoform X1 [K06058; EC 2.3.2.27]
Tace (106654176): ADAM 17-like protease [K06059; EC 3.4.24.86]
Psn (106652232): presenilin-1 isoform X1 [K04505; EC 3.4.23.-]
pen-2 (106655358): gamma-secretase subunit pen-2 [K06170]
Nct (106655432): nicastrin [K06171]
aph-1 (106649021): gamma-secretase subunit Aph-1 [K06172]
106652021: putative uncharacterized protein DDB_G0271606 [K06061]
106656259: histone acetyltransferase p300 isoform X1 [K04498; EC 2.3.1.48]
KAT2A (106652436): histone acetyltransferase KAT2B [K06062; EC 2.3.1.48]
Bx42 (106649803): puff-specific protein Bx42 [K06063]
CtBP (106658407): C-terminal-binding protein [K04496; EC 1.1.1.428]
106649384: protein groucho-like isoform X1 [K04497]
106649669: protein groucho-like isoform X1 [K04497]
106651010: corepressor interacting with RBPJ 1 [K06066]
106658058: protein split ends [K25100]
HDAC1 (106658556): histone deacetylase Rpd3 [K06067; EC 3.5.1.98]
